Organism: Zoysia japonica ssp. nagirizaki
Source: MapMan bin assignment (PLAZA 5.0)

Decarboxylase (7):
Zjn_sc00014.1.g02370.1.sm.mkhc, Zjn_sc00106.1.g01520.1.sm.mkhc, Zjn_sc00002.1.g09010.1.sm.mkhc, Zjn_sc00013.1.g02520.1.sm.mkhc, Zjn_sc00015.1.g03120.1.sm.mkhc, Zjn_sc00058.1.g01530.1.sm.mkhc, Zjn_sc00006.1.g02170.1.am.mkhc

MapMan bin: Amino acid metabolism > biosynthesis > glutamate family > glutamate-derived amino acids > gamma-aminobutyrate (GABA)
Identifier: 4.1.1.1.3
Parent bin: Amino acid metabolism > biosynthesis > glutamate family > glutamate-derived amino acids
Child terms with annotated genes: Amino acid metabolism > biosynthesis > glutamate family > glutamate-derived amino acids > gamma-aminobutyrate (GABA) > glutamate decarboxylase (7)
